EMBL GEMs Herbiconiux solani NBRC 106740: Oxidative Phosphorylation
Organism: Herbiconiux solani NBRC 106740
15 reactions and 16 genes.
The model file names no subsystems; reactions are grouped by the subsystem or pathway that their identifiers have in BiGG, VMH, KEGG or MetaCyc, so a group may be only a fragment of its pathway.

- ATP [cytosol] + H2O [cytosol] + Calcium [extracellular space] => ADP [cytosol] + Calcium [cytosol] + H+ [cytosol] + Phosphate [cytosol]. Calcium transport via ABC system (EC 3.6.3.8), encoded by WP_066038697.1.
- 4 H+ [cytosol] + 0.5 O2 [cytosol] + Ubiquinol-8 [cytosol] => H2O [cytosol] + Ubiquinone-8 [cytosol] + 4 H+ [periplasm]. Cytochrome oxidase bo3 (ubiquinol-8: 4 protons) (periplasm), no gene assigned.
- Ubiquinone-8 [cytosol] + D-Glucose [periplasm] + H2O [periplasm] => Ubiquinol-8 [cytosol] + D-Gluconate [periplasm] + H+ [periplasm]. Glucose dehydrogenase (ubiquinone-8 as acceptor) (periplasm), encoded by WP_084361340.1.
- L-Lactate + Ubiquinone-8 => Pyruvate + Ubiquinol-8 in the cytosol. L-Lactate dehydrogenase (ubiquinone) (EC 1.1.2.3), encoded by WP_084361824.1.
- H2O + Pyruvate + Ubiquinone-8 => Acetate + CO2 + Ubiquinol-8 in the cytosol. Pyruvate oxidase, encoded by WP_066041655.1.
- L-Lactate + Menaquinone 8 => Menaquinol 8 + Pyruvate in the cytosol. L-Lactate dehydrogenase (menaquinone) (EC 1.1.2.3), encoded by WP_084361824.1.
- H+ + Menaquinone 8 + Nicotinamide adenine dinucleotide - reduced => Menaquinol 8 + Nicotinamide adenine dinucleotide in the cytosol. NADH dehydrogenase (menaquinone-8 & 0 protons), encoded by WP_084361491.1.
- H+ + Nicotinamide adenine dinucleotide - reduced + Ubiquinone-8 => Nicotinamide adenine dinucleotide + Ubiquinol-8 in the cytosol. NADH dehydrogenase (ubiquinone-8 ), encoded by WP_084361491.1.
- 2-Demethylmenaquinone 8 + H+ + Nicotinamide adenine dinucleotide - reduced => 2-Demethylmenaquinol 8 + Nicotinamide adenine dinucleotide in the cytosol. NADH dehydrogenase (demethylmenaquinone-8 & 0 protons), encoded by WP_084361491.1.
- H+ + Nicotinamide adenine dinucleotide phosphate - reduced + Ubiquinone-8 => Nicotinamide adenine dinucleotide phosphate + Ubiquinol-8 in the cytosol. NADPH Quinone Reductase (Ubiquinone-8), encoded by WP_084361368.1.
- 2 H+ [cytosol] + Nitrate [cytosol] + Ubiquinol-8 [cytosol] => H2O [cytosol] + Nitrite [cytosol] + Ubiquinone-8 [cytosol] + 2 H+ [periplasm]. Nitrate reductase (Ubiquinol-8) (periplasm), no gene assigned.
- H+ + Nicotinamide adenine dinucleotide phosphate - reduced + Ubiquinone => Nicotinamide adenine dinucleotide phosphate + Ubiquinol in the cytosol. QRr, encoded by WP_066039080.1.
- H+ + Nicotinamide adenine dinucleotide phosphate - reduced + Oxidized thioredoxin => Nicotinamide adenine dinucleotide phosphate + Reduced thioredoxin in the cytosol. Thioredoxin reductase (NADPH) (EC 1.8.1.9), encoded by WP_066039523.1 or WP_066039769.1 or WP_066039808.1 or WP_066039885.1 or WP_066041587.1 or WP_066042688.1.
- 2 H+ [cytosol] + 2 Ferricytochrome c [cytosol] + Ubiquinol [cytosol] => 2 H+ [extracellular space] + 2 Ferrocytochrome c C42H53FeN8O6S2 [cytosol] + Ubiquinone [cytosol]. CYO1a, encoded by WP_066038921.1 and WP_066038922.1 and WP_066038923.1.
- 0.5 O2 + 2 Ferrocytochrome c C42H53FeN8O6S2 => H2O + 2 Ferricytochrome c in the cytosol. CYO1b, no gene assigned.